2-dehydro-3-deoxy-D-gluconate degradation in Escherichia coli S88

Class: Carbohydrate acid metabolism. Proteins placed by automatic annotation (unreviewed entries).

Sub-pathway: D-glyceraldehyde 3-phosphate and pyruvate from 2-dehydro-3-deoxy-D-gluconate
Step 2 of 2: 2-dehydro-3-deoxy-phosphogluconate aldolase (EC 4.1.2.14); 2-dehydro-3-deoxy-phosphogluconate/2-dehydro-3-deoxy-6-phosphogalactonate aldolase (EC 4.1.2.55); (4S)-4-hydroxy-2-oxoglutarate aldolase (EC 4.1.3.42). Genes: eda (ECS88_1906, B7MBQ8)
  2-dehydro-3-deoxy-6-phospho-D-gluconate = D-glyceraldehyde 3-phosphate + pyruvate [RHEA:17089]
  (4S)-4-hydroxy-2-oxoglutarate = glyoxylate + pyruvate [RHEA:35639]
